Organism: Ectobacillus JY-23, genome GCF_023022965.1 (Bacilli); 15 of 15 orthologous groups of one pathway present.

- AccA, Acetyl-CoA carboxylase alpha subunit (COG0825; EC 6.4.1.2): MUG87_RS09415 (WP_247087196.1, 322 aa)
- AccB, Biotin carboxyl carrier protein (COG0511): MUG87_RS02125 (WP_247085091.1, 70 aa), MUG87_RS07540 (WP_247086881.1, 160 aa)
- AccC, Biotin carboxylase (COG0439; EC 6.3.4.14): MUG87_RS14685 (WP_247083120.1, 409 aa)
- AccD, Acetyl-CoA carboxylase beta subunit (COG0777; EC 6.4.1.2): MUG87_RS09420 (WP_247087197.1, 289 aa)
- FabD, Malonyl CoA-acyl carrier protein transacylase (COG0331; EC 2.3.1.39): MUG87_RS06010 (WP_247086470.1, 313 aa)
- FabH, 3-oxoacyl-[acyl-carrier-protein] synthase III (COG0332; EC 2.3.1.41;EC 2.3.1.180): MUG87_RS17105 (WP_247083776.1, 310 aa)
- FabG, 3-oxoacyl-[acyl-carrier-protein] reductase (COG1028; EC 1.1.1.100): MUG87_RS00350 (WP_247084492.1, 247 aa), MUG87_RS01085 (WP_247084742.1, 261 aa), MUG87_RS01350 (WP_247084837.1, 250 aa), MUG87_RS02675 (WP_247085280.1, 248 aa), MUG87_RS03360 (WP_247085516.1, 251 aa), MUG87_RS03690 (WP_247085633.1, 259 aa), MUG87_RS03860 (WP_247085695.1, 246 aa), MUG87_RS05670 (WP_247086365.1, 236 aa), MUG87_RS05925 (WP_247087534.1, 39 aa), MUG87_RS06005 (WP_247086468.1, 246 aa), MUG87_RS06725 (WP_247086709.1, 254 aa), MUG87_RS09485 (WP_247087208.1, 251 aa), MUG87_RS14300 (WP_247083009.1, 261 aa), MUG87_RS16285 (WP_247083514.1, 284 aa), MUG87_RS18745 (WP_247084173.1, 290 aa)
- FabA, 3-hydroxymyristoyl/3-hydroxydecanoyl-[acyl carrier protein] dehydratase (COG0764; EC 4.2.1.59): MUG87_RS11310 (WP_124565930.1, 144 aa)
- FabI, Enoyl-[acyl-carrier-protein] reductase (COG0623; EC 1.3.1.9): MUG87_RS17270 (WP_247083814.1, 258 aa)
- FabB, 3-oxoacyl-[acyl-carrier-protein] synthase (COG0304; EC 2.3.1.41): MUG87_RS17110 (WP_247083778.1, 413 aa)
- PaaJ, Acetyl-CoA acetyltransferase (COG0183; EC 2.3.1.9): MUG87_RS05355 (WP_247086255.1, 382 aa), MUG87_RS10545 (WP_124564453.1, 391 aa), MUG87_RS11880 (WP_247082378.1, 390 aa)
- FadB, 3-hydroxyacyl-CoA dehydrogenase (COG1250; EC 1.1.1.35): MUG87_RS05360 (WP_247086257.1, 290 aa), MUG87_RS10550 (WP_247081840.1, 793 aa), MUG87_RS11875 (WP_247082376.1, 283 aa)
- CaiD, Enoyl-CoA hydratase/carnithine racemase (COG1024; EC 4.2.1.17;EC 4.2.1.149): MUG87_RS02135 (WP_247085095.1, 262 aa), MUG87_RS06390 (WP_247086599.1, 248 aa), MUG87_RS09205 (WP_247087161.1, 257 aa), MUG87_RS10550 (WP_247081840.1, 793 aa), MUG87_RS16630 (WP_247083623.1, 262 aa)
- CaiA, Acyl-CoA dehydrogenase (COG1960; EC 1.3.99.-): MUG87_RS02115 (WP_247085087.1, 381 aa), MUG87_RS02185 (WP_247085111.1, 557 aa), MUG87_RS10540 (WP_247081838.1, 595 aa), MUG87_RS11865 (WP_247082372.1, 379 aa), MUG87_RS11870 (WP_247082374.1, 376 aa)
- AcpP, Acyl carrier protein (COG0236): MUG87_RS00565 (WP_124562891.1, 79 aa), MUG87_RS06000 (WP_124563639.1, 77 aa), MUG87_RS15625 (WP_247083366.1, 91 aa)

Pathway or system: Fatty acids biosynthesis.
